One subsystem of EMBL GEMs Clostridium saccharobutylicum DSM 13864, a genome-scale metabolic model of Clostridium saccharobutylicum DSM 13864: 4 reactions and 1 gene.
The model file names no subsystems; reactions are grouped by the subsystem or pathway that their identifiers have in BiGG, VMH, KEGG or MetaCyc, so a group may be only a fragment of its pathway.

1. Benzoylsuccinyl-CoA thiolase
   CoA + 4 H+ + O-Succinylbenzoyl-CoA ⇌ Succinyl-CoA + Benzoyl-CoA  (cytosol)

2. Benzaldehyde dehydrogenase, EC 1.2.1.29
   H2O + NAD+ + Benzaldehyde → 2 H+ + NADH + Benzoate  (cytosol)
   Genes: CLSA_RS18215 [WP_022748706_1]

3. Benzoate CoA ligase, EC 6.2.1.25
   ATP + CoA + 4 H+ + Benzoate → AMP + Diphosphate + Benzoyl-CoA  (cytosol)

4. VNDH 2, EC 1.2.1.64
   H2O + NAD+ + 4-Hydroxybenzaldehyde → 4-Hydroxybenzoate + 2 H+ + NADH  (cytosol)
   Genes: CLSA_RS18215 [WP_022748706_1]

Subsystem: Aromatic Compound degradation